Glycine, serine and threonine metabolism in Sciscionella marina DSM 45152
Subsystem of EMBL GEMs Sciscionella marina DSM 45152, a genome-scale metabolic model of Sciscionella marina DSM 45152. It holds 3 reactions and 6 genes.
The model file names no subsystems; reactions are grouped by the subsystem or pathway that their identifiers have in BiGG, VMH, KEGG or MetaCyc, so a group may be only a fragment of its pathway.

- Betaine aldehyde + H2O + NAD+ -> Glycine betaine + 2 H+ + NADH in the cytosol. Betaine-aldehyde dehydrogenase (EC 1.2.1.8), encoded by WP_020494931.1 or WP_020498725.1 or WP_020499204.1 or WP_026197540.1.
- Hydrogen sulfide + L-Serine -> L-Cysteine + H2O in the cytosol. L-cysteine (EC 4.2.1.22), encoded by WP_020501617.1.
- Glycine + H+ + Lipoylprotein -> CO2 + S Aminomethyldihydrolipoylprotein in the cytosol. Glycine-cleavage complex (EC 1.4.4.2), encoded by WP_020498000.1.